Organism: Giesbergeria anulus. Proteins placed by automatic annotation (unreviewed entries).

Member: 3-hydroxyisobutyrate dehydrogenase (EC 1.1.1.31). Genes: SAMN02982919_00524 (A0A1H9FF85)
  3-hydroxy-2-methylpropanoate + NAD(+) = 2-methyl-3-oxopropanoate + NADH + H(+) [RHEA:17681]

Pathway: L-valine degradation (amino-acid degradation) in Giesbergeria anulus.
